CTP biosynthesis via salvage pathway in Tolypocladium capitatum

Class: Pyrimidine metabolism. Proteins placed by automatic annotation (unreviewed entries).

Sub-pathway: CTP from cytidine
Step 1 of 3: uridine/cytidine kinase (EC 2.7.1.48). Genes: TCAP_06552 (A0A2K3Q7L3)
  uridine + ATP = UMP + ADP + H(+) [RHEA:16825]
  cytidine + ATP = CMP + ADP + H(+) [RHEA:24674]
